One subsystem of Gut microbiome atlas model msp_1994, a genome-scale metabolic model of unclassified Prevotella (metagenomic species pangenome msp_1994): 12 reactions.
The model file names no subsystems; reactions are grouped by the subsystem or pathway that their identifiers have in BiGG, VMH, KEGG or MetaCyc, so a group may be only a fragment of its pathway.

1. GTP 7,8-8,9-dihydrolase, EC 3.5.4.16
   H2O + GTP -> Formamidopyrimidine nucleoside triphosphate  (cytosol)

2. Formamidopyrimidine nucleoside triphosphate 7,8-8,9-dihydrolase, EC 3.5.4.16
   H2O + Formamidopyrimidine nucleoside triphosphate <-> Formate + H+ + 2,5-Diaminopyrimidine nucleoside triphosphate  (cytosol)

3. GTP 7,8-8,9-dihydrolase, EC 3.5.4.16, 6.-.-.-
   2,5-Diaminopyrimidine nucleoside triphosphate <-> 2,5-Diamino-6-(5'-triphosphoryl-3',4'-trihydroxy-2'-oxopentyl)- amino-4-oxopyrimidine  (cytosol)

4. 2-Amino-4-hydroxy-6-(erythro-1,2,3-trihydroxypropyl), EC 3.5.4.16
   2,5-Diamino-6-(5'-triphosphoryl-3',4'-trihydroxy-2'-oxopentyl)- amino-4-oxopyrimidine -> H2O + 7,8-Dihydroneopterin 3'-triphosphate  (cytosol)

5. 2-Amino-4-hydroxy-6-(erythro-1,2,3-trihydroxypropyl), EC 3.1.3.1
   3 H2O + 7,8-Dihydroneopterin 3'-triphosphate -> 3 Phosphate + 3 H+ + Dihydroneopterin  (cytosol)

6. 2-Amino-4-hydroxy-6-(D-erythro-1,2,3-trihydroxypropyl)-7,8-, EC 4.1.2.25
   Dihydroneopterin <-> Glycolaldehyde + 6-hydroxymethyl dihydropterin  (cytosol)

7. 2-Amino-4-hydroxy-6-hydroxymethyl-7,8-dihydropteridine:4-, EC 2.5.1.15
   ABEE + 6-hydroxymethyl dihydropterin -> H2O + Dihydropteroate  (cytosol)

8. 7,8-dihydropteroate:L-glutamate ligase (ADP-forming), EC 6.3.2.12, 6.3.2.17
   ATP + L-Glutamate + Dihydropteroate -> ADP + Phosphate + H+ + Dihydrofolate  (cytosol)

9. ATP:2-amino-4-hydroxy-6-hydroxymethyl-7,8-dihydropteridine, EC 2.7.6.3
   ATP + 6-hydroxymethyl dihydropterin -> AMP + 2-Amino-4-hydroxy-6-hydroxymethyl-7-8-dihydropteridinediphosphate  (cytosol)

10. 2-Amino-4-hydroxy-6-hydroxymethyl-7,8-dihydropteridine-, EC 2.5.1.15
   ABEE + 2-Amino-4-hydroxy-6-hydroxymethyl-7-8-dihydropteridinediphosphate -> PPi + Dihydropteroate  (cytosol)

11. chorismate:L-glutamine aminotransferase, EC 2.6.1.85
   L-Glutamine + Chorismate -> L-Glutamate + ADC  (cytosol)

12. Tetrahydrofolate:L-glutamate gamma-ligase (ADP-forming), EC 6.3.2.17
   ATP + L-Glutamate + Tetrahydrofolate -> ADP + Phosphate + H+ + THF-L-glutamate  (cytosol)

Subsystem: Folate biosynthesis